RNA biosynthesis > transcriptional regulation > transcription factor (FRS/FRF)
Eragrostis curvula, MapMan bin assignment (PLAZA 5.0)

Identifier: 15.5.44
Parent bin: RNA biosynthesis > transcriptional regulation

Genes assigned to this bin (88):
EJB05_00265, EJB05_00724, EJB05_00878, EJB05_01270, EJB05_01594, EJB05_02366, EJB05_02523, EJB05_03317, EJB05_05343, EJB05_07296, EJB05_10216, EJB05_11280, EJB05_11915, EJB05_12278, EJB05_12297, EJB05_12459, EJB05_14091, EJB05_14126, EJB05_14462, EJB05_14729, EJB05_15130, EJB05_15390, EJB05_15391, EJB05_15621, EJB05_16074,
EJB05_17644, EJB05_19727, EJB05_20893, EJB05_20896, EJB05_21387, EJB05_21506, EJB05_23567, EJB05_23579, EJB05_23790, EJB05_24783, EJB05_25105, EJB05_25357, EJB05_26064, EJB05_27419, EJB05_27533, EJB05_27534, EJB05_28867, EJB05_30014, EJB05_30212, EJB05_30217, EJB05_30566, EJB05_30788, EJB05_30789, EJB05_30998, EJB05_31074,
EJB05_33343, EJB05_33653, EJB05_34237, EJB05_34578, EJB05_34757, EJB05_34829, EJB05_35353, EJB05_35702, EJB05_36271, EJB05_36401, EJB05_36600, EJB05_36605, EJB05_38981, EJB05_39670, EJB05_40393, EJB05_40441, EJB05_40587, EJB05_41348, EJB05_41572, EJB05_44918, EJB05_47387, EJB05_47388, EJB05_48955, EJB05_49170, EJB05_49179,
EJB05_50228, EJB05_50309, EJB05_51104, EJB05_51293, EJB05_51754, EJB05_51765, EJB05_53616, EJB05_54185, EJB05_54700, EJB05_54968, EJB05_55537, EJB05_55538, EJB05_56989
